MapMan bin: Amino acid metabolism > biosynthesis > pyruvate family > pyruvate-derived amino acids > leucine > isopropylmalate isomerase heterodimer > small subunit
Species: Capsicum annuum
Database: MapMan bin assignment (PLAZA 5.0)
Identifier: 4.1.3.2.5.2.2
Parent bin: Amino acid metabolism > biosynthesis > pyruvate family > pyruvate-derived amino acids > leucine > isopropylmalate isomerase heterodimer

Genes assigned to this bin (1):
- CAN.G62.23
